Iron-sulfur cluster biosynthesis in Oxalicibacterium faecigallinarum

Class: Cofactor biosynthesis. Proteins placed by automatic annotation (unreviewed entries).

Member: cysteine desulfurase (EC 2.8.1.7). Genes: iscS (GCM10008066_10690, A0A8J3AWZ0)
  (sulfur carrier)-H + L-cysteine = (sulfur carrier)-SH + L-alanine [RHEA:43892]
